MapMan bin: Carbohydrate metabolism > starch metabolism > degradation > hydrolysis and phosphorolysis > plastidial alpha-glucan phosphorylase
Species: Digitaria exilis
Database: MapMan bin assignment (PLAZA 5.0)
Identifier: 3.2.3.3.4
Parent bin: Carbohydrate metabolism > starch metabolism > degradation > hydrolysis and phosphorolysis

Genes assigned to this bin (2):
- Dexi9A01G0008120
- Dexi9B01G0007670
